MapMan bin: Lipid metabolism > glycerolipid biosynthesis > phosphatidylethanolamine > lyso-phosphatidylethanolamine acyltransferase (LPEAT)
Species: Glycine max
Database: MapMan bin assignment (PLAZA 5.0)
Identifier: 5.2.4.4
Parent bin: Lipid metabolism > glycerolipid biosynthesis > phosphatidylethanolamine

Genes assigned to this bin (4):
- LOC100775331 (lysophospholipid acyltransferase LPEAT1)
- LOC100815908 (lysophospholipid acyltransferase LPEAT2)
- LOC100818109 (lysophospholipid acyltransferase LPEAT2)
- LOC100820536 (lysophospholipid acyltransferase LPEAT1)
